A KEGG organism pathway
Organism: Psychroserpens sp. NJDZ02 (Prokaryotes > Bacteria > Bacteroidota > Psychroserpens)
Derived from the reference map by orthology, which does not show that the pathway is active here.

Reactions
2-Oxo-3-hydroxy-4-phosphobutanoate <=> O-Phospho-4-hydroxy-L-threonine. O-Phospho-4-hydroxy-L-threonine + 2-Oxoglutarate <=> 2-Oxo-3-hydroxy-4-phosphobutanoate + L-Glutamate (R05085, EC 2.6.1.52). Catalysed by phosphoserine aminotransferase: serC (E9099_15760).
3-Amino-2-oxopropyl phosphate => Pyridoxine phosphate. 3-Amino-2-oxopropyl phosphate + 1-Deoxy-D-xylulose 5-phosphate <=> Pyridoxine phosphate + Orthophosphate + 2 H2O (R05838, EC 2.6.99.2). Catalysed by pyridoxine 5-phosphate synthase: E9099_09390.
Pyridoxine phosphate => Pyridoxal phosphate. Pyridoxine phosphate + Oxygen <=> Hydrogen peroxide + Pyridoxal phosphate (R00278, EC 1.4.3.5). Catalysed by pyridoxamine 5'-phosphate oxidase: pdxH (E9099_17995).
O-Phospho-4-hydroxy-L-threonine => 4-Hydroxy-L-threonine. O-Phospho-4-hydroxy-L-threonine + H2O <=> 4-Hydroxy-L-threonine + Orthophosphate (R05086, EC 4.2.3.1). Catalysed by threonine synthase: thrC (E9099_17675).
Pyridoxine <=> Pyridoxal. Pyridoxine + Oxygen <=> Pyridoxal + Hydrogen peroxide (R01711, EC 1.4.3.5). Catalysed by pyridoxamine 5'-phosphate oxidase: pdxH.
Pyridoxamine phosphate => Pyridoxal phosphate. Pyridoxamine phosphate + H2O + Oxygen <=> Pyridoxal phosphate + Ammonia + Hydrogen peroxide (R00277, EC 1.4.3.5). Catalysed by pyridoxamine 5'-phosphate oxidase: pdxH.
Pyridoxamine <=> Pyridoxal. Pyridoxamine + H2O + Oxygen <=> Pyridoxal + Ammonia + Hydrogen peroxide (R01710, EC 1.4.3.5). Catalysed by pyridoxamine 5'-phosphate oxidase: pdxH.

Name of this pathway: Vitamin B6 metabolism - Psychroserpens sp. NJDZ02
KEGG pathway psyn00750
Class: Metabolism > Metabolism of cofactors and vitamins
